EMBL GEMs Sphingobium herbicidovorans MH: Polyprenyl Metabolism
Organism: Sphingobium herbicidovorans MH
3 reactions and 2 genes.
The model file names no subsystems; reactions are grouped by the subsystem or pathway that their identifiers have in BiGG, VMH, KEGG or MetaCyc, so a group may be only a fragment of its pathway.

reaction | equation | compartment | EC | gene rule | PMID
DPPS: Decaprenyl synthase | Farnesyl diphosphate + 7 Isopentenyl diphosphate → 7 Diphosphate + All trans Decaprenyl diphosphate | cytosol | 2.5.1.91 | WP_037461903.1 | -
UDPDPS: Undecaprenyl-diphosphate synthase | Isopentenyl diphosphate + All trans Decaprenyl diphosphate → Diphosphate + Undecaprenyl diphosphate | cytosol | - | WP_037461903.1 | -
MECDPDH: 2C-methyl-D-erythritol 2,4 cyclodiphosphate dehydratase | 2-C-methyl-D-erythritol 2,4-cyclodiphosphate + H+ → 1-hydroxy-2-methyl-2-(E)-butenyl 4-diphosphate + H2O | cytosol | - | WP_037468982.1 | -